# Clade-specific metabolism > Brassicaceae > glucosinolate biosynthesis > methylthioalkylmalate dehydrogenase (IPMDH)

Organism: Solanum tuberosum
Source: MapMan bin assignment (PLAZA 5.0)

Genes assigned to this bin (1):
- LOC102586564 (3-isopropylmalate dehydrogenase, chloroplastic-like)

Identifier: 30.1.1.4
Parent bin: Clade-specific metabolism > Brassicaceae > glucosinolate biosynthesis
